Organism: Rhadina sibilatrix. Proteins placed by automatic annotation (unreviewed entries).

Member: aldose 1-epimerase (EC 5.1.3.3). Genes: Galm (RHASIB_R13175, A0A7L2MNG1)
  alpha-D-glucose = beta-D-glucose [RHEA:10264]
  alpha-D-galactose = beta-D-galactose [RHEA:28675]
Member: hexokinase (EC 2.7.1.1); glucokinase (EC 2.7.1.2). Genes: Hk1 (RHASIB_R04784, A0A7L2MQZ1), Hk2 (RHASIB_R00481, A0A7L2MXI0)
  D-glucose + ATP = D-glucose 6-phosphate + ADP + H(+) [RHEA:17825]
  a D-hexose + ATP = a D-hexose 6-phosphate + ADP + H(+) [RHEA:22740]
  D-fructose + ATP = D-fructose 6-phosphate + ADP + H(+) [RHEA:16125]
Member: hexokinase (EC 2.7.1.1); glucokinase (EC 2.7.1.2). Genes: Gck (RHASIB_R09466, A0A7L2MHP6), Hk3 (RHASIB_R05880, A0A7L2N1H3)
  D-glucose + ATP = D-glucose 6-phosphate + ADP + H(+) [RHEA:17825]
  a D-hexose + ATP = a D-hexose 6-phosphate + ADP + H(+) [RHEA:22740]
  D-fructose + ATP = D-fructose 6-phosphate + ADP + H(+) [RHEA:16125]
  D-mannose + ATP = D-mannose 6-phosphate + ADP + H(+) [RHEA:11028]

Pathway: hexose metabolism (carbohydrate metabolism) in Rhadina sibilatrix.
